IMP biosynthesis via de novo pathway in Aeromicrobium erythreum

Class: Purine metabolism. Proteins placed by automatic annotation (unreviewed entries).

Sub-pathway: IMP from 5-formamido-1-(5-phospho-D-ribosyl)imidazole-4-carboxamide
Step 1 of 1: IMP cyclohydrolase (EC 3.5.4.10); phosphoribosylaminoimidazolecarboxamide formyltransferase (EC 2.1.2.3). Genes: purH (AERYTH_03895, A0A0U4BYG4)
  IMP + H2O = 5-formamido-1-(5-phospho-D-ribosyl)imidazole-4-carboxamide [RHEA:18445]
  (6R)-10-formyltetrahydrofolate + 5-amino-1-(5-phospho-beta-D-ribosyl)imidazole-4-carboxamide = 5-formamido-1-(5-phospho-D-ribosyl)imidazole-4-carboxamide + (6S)-5,6,7,8-tetrahydrofolate [RHEA:22192]

Sub-pathway: N(1)-(5-phospho-D-ribosyl)glycinamide from 5-phospho-alpha-D-ribose 1-diphosphate
Step 1 of 2: amidophosphoribosyltransferase (EC 2.4.2.14). Genes: purF (AERYTH_02605, A0A0U4B714)
  5-phospho-beta-D-ribosylamine + L-glutamate + diphosphate = 5-phospho-alpha-D-ribose 1-diphosphate + L-glutamine + H2O [RHEA:14905]
Step 2 of 2: phosphoribosylamine--glycine ligase (EC 6.3.4.13). Genes: purD (AERYTH_03700, A0A0U3SZ79)
  5-phospho-beta-D-ribosylamine + glycine + ATP = N(1)-(5-phospho-beta-D-ribosyl)glycinamide + ADP + phosphate + H(+) [RHEA:17453]

Sub-pathway: N(2)-formyl-N(1)-(5-phospho-D-ribosyl)glycinamide from N(1)-(5-phospho-D-ribosyl)glycinamide (10-formyl THF route)
Step 1 of 1: phosphoribosylglycinamide formyltransferase 1 (EC 2.1.2.2). Genes: purN (AERYTH_03890, A0A0U4C7H5)
  N(1)-(5-phospho-beta-D-ribosyl)glycinamide + (6R)-10-formyltetrahydrofolate = N(2)-formyl-N(1)-(5-phospho-beta-D-ribosyl)glycinamide + (6S)-5,6,7,8-tetrahydrofolate + H(+) [RHEA:15053]

Sub-pathway: 5-amino-1-(5-phospho-D-ribosyl)imidazole from N(2)-formyl-N(1)-(5-phospho-D-ribosyl)glycinamide
Step 1 of 2: phosphoribosylformylglycinamidine synthase (EC 6.3.5.3). Genes: purS (AERYTH_03735, A0A0U4BEU0), purL (AERYTH_02580, A0A0U4BXQ8)
  N(2)-formyl-N(1)-(5-phospho-beta-D-ribosyl)glycinamide + L-glutamine + ATP + H2O = 2-formamido-N(1)-(5-O-phospho-beta-D-ribosyl)acetamidine + L-glutamate + ADP + phosphate + H(+) [RHEA:17129]
Step 1 of 2: phosphoribosylformylglycinamidine synthase (EC 6.3.5.3); glutaminase (EC 3.5.1.2). Genes: purQ (AERYTH_03740, A0A0U4D6P1)
  N(2)-formyl-N(1)-(5-phospho-beta-D-ribosyl)glycinamide + L-glutamine + ATP + H2O = 2-formamido-N(1)-(5-O-phospho-beta-D-ribosyl)acetamidine + L-glutamate + ADP + phosphate + H(+) [RHEA:17129]
  L-glutamine + H2O = L-glutamate + NH4(+) [RHEA:15889]
Step 2 of 2: phosphoribosylformylglycinamidine cyclo-ligase (EC 6.3.3.1). Genes: purM (AERYTH_02610, A0A0U4CDZ9)
  2-formamido-N(1)-(5-O-phospho-beta-D-ribosyl)acetamidine + ATP = 5-amino-1-(5-phospho-beta-D-ribosyl)imidazole + ADP + phosphate + H(+) [RHEA:23032]

Sub-pathway: 5-amino-1-(5-phospho-D-ribosyl)imidazole-4-carboxylate from 5-amino-1-(5-phospho-D-ribosyl)imidazole (N5-CAIR route)
Step 1 of 2: 5-(carboxyamino)imidazole ribonucleotide synthase (EC 6.3.4.18). Genes: purK (AERYTH_04940, A0A0U4B7V5)
  5-amino-1-(5-phospho-beta-D-ribosyl)imidazole + hydrogencarbonate + ATP = 5-carboxyamino-1-(5-phospho-D-ribosyl)imidazole + ADP + phosphate + 2 H(+) [RHEA:19317]
Step 2 of 2: 5-(carboxyamino)imidazole ribonucleotide mutase (EC 5.4.99.18). Genes: purE (AERYTH_04945, A0A0U3SZW8)
  5-carboxyamino-1-(5-phospho-D-ribosyl)imidazole + H(+) = 5-amino-1-(5-phospho-D-ribosyl)imidazole-4-carboxylate [RHEA:13193]

Sub-pathway: 5-amino-1-(5-phospho-D-ribosyl)imidazole-4-carboxamide from 5-amino-1-(5-phospho-D-ribosyl)imidazole-4-carboxylate
Step 1 of 2: phosphoribosylaminoimidazolesuccinocarboxamide synthase (EC 6.3.2.6). Genes: purC (AERYTH_03715, A0A0U4CSQ1)
  5-amino-1-(5-phospho-D-ribosyl)imidazole-4-carboxylate + L-aspartate + ATP = (2S)-2-[5-amino-1-(5-phospho-beta-D-ribosyl)imidazole-4-carboxamido]succinate + ADP + phosphate + 2 H(+) [RHEA:22628]
Step 2 of 2: adenylosuccinate lyase (EC 4.3.2.2). Genes: AERYTH_03710 (A0A0U4CMC8)
  (2S)-2-[5-amino-1-(5-phospho-beta-D-ribosyl)imidazole-4-carboxamido]succinate = 5-amino-1-(5-phospho-beta-D-ribosyl)imidazole-4-carboxamide + fumarate [RHEA:23920]
  N(6)-(1,2-dicarboxyethyl)-AMP = fumarate + AMP [RHEA:16853]

Sub-pathway: formate from 10-formyl-5,6,7,8-tetrahydrofolate
Step 1 of 1: formyltetrahydrofolate deformylase (EC 3.5.1.10). Genes: purU (AERYTH_03980, A0A0U4C7J6)
  (6R)-10-formyltetrahydrofolate + H2O = (6S)-5,6,7,8-tetrahydrofolate + formate + H(+) [RHEA:19833]
